Organism: Listeria monocytogenes 10403S. Proteins placed by automatic annotation (unreviewed entries).

Sub-pathway: 5-phospho-alpha-D-ribose 1-diphosphate from D-ribose 5-phosphate (route I)
Step 1 of 1: ribose-phosphate diphosphokinase (EC 2.7.6.1). Genes: prs (LMRG_00190, A0A0H3GA48), prs (LMRG_02621, A0A0H3GH60)
  D-ribose 5-phosphate + ATP = 5-phospho-alpha-D-ribose 1-diphosphate + AMP + H(+) [RHEA:15609]

Not placed at a step:
Member: phosphopentomutase (EC 5.4.2.7). Genes: deoB (LMRG_01101, A0A0H3GDF6)
  alpha-D-ribose 1-phosphate = D-ribose 5-phosphate [RHEA:18793]
  2-deoxy-alpha-D-ribose 1-phosphate = 2-deoxy-D-ribose 5-phosphate [RHEA:27658]

Pathway: 5-phospho-alpha-D-ribose 1-diphosphate biosynthesis (metabolic intermediate biosynthesis) in Listeria monocytogenes 10403S.
